Pathway: beta-Alanine metabolism - Vanessa cardui (painted lady)
KEGG pathway vcd00410
Organism: Vanessa cardui (painted lady) (Eukaryotes > Animals > Insects > Lepidoptera)
Projected from a reference pathway through KEGG orthologs, so not all of it need apply to this organism.
Class: Metabolism > Metabolism of other amino acids

## Malonate semialdehyde pathway, propanoyl-CoA => acetyl-CoA (module M00013, complete in this genome)
1) Propanoyl-CoA <=> Propenoyl-CoA. Electron-transferring flavoprotein + Propanoyl-CoA <=> Reduced electron-transferring flavoprotein + Propenoyl-CoA (R04432, EC 1.3.8.1). Catalysed by butyryl-CoA dehydrogenase: Arc42 (124532885). Alternatively: Propanoyl-CoA + Oxygen <=> Propenoyl-CoA + Hydrogen peroxide (R12356, EC 1.3.3.6). Catalysed by acyl-CoA oxidase: LOC124530385 (124530385), LOC124530821 (124530821), LOC124532860 (124532860), LOC124532895 (124532895), LOC124533540 (124533540), Acox3 (124533698), LOC124533827 (124533827).
2) Propenoyl-CoA <=> 3-Hydroxypropionyl-CoA. 3-Hydroxypropionyl-CoA <=> Propenoyl-CoA + H2O (R03045, EC 4.2.1.17). Catalysed by enoyl-CoA hydratase: Echs1 (124529892); enoyl-CoA hydratase / long-chain 3-hydroxyacyl-CoA dehydrogenase: Mtpalpha (124531024).
3) 3-Hydroxypropionyl-CoA <=> 3-Hydroxypropanoate. 3-Hydroxypropanoate + CoA <=> 3-Hydroxypropionyl-CoA + H2O (R03158, EC 3.1.2.4). Catalysed by 3-hydroxyisobutyryl-CoA hydrolase: Hibch (124532404).
4) 3-Hydroxypropanoate <=> 3-Oxopropanoate. 3-Hydroxypropanoate + NAD+ <=> 3-Oxopropanoate + NADH + H+ (R01608, EC 1.1.1.59). Catalysed by 3-hydroxyisobutyrate/3-hydroxypropionate dehydrogenase: hibadh (124529871).
5) 3-Oxopropanoate => Acetyl-CoA. 3-Oxopropanoate + CoA + NAD+ <=> Acetyl-CoA + CO2 + NADH + H+ (R00705, EC 1.2.1.18, 1.2.1.27). Catalysed by malonate-semialdehyde dehydrogenase (acetylating) / methylmalonate-semialdehyde dehydrogenase: 124535696. Alternatively: 3-Oxopropanoate + CoA + NADP+ <=> Acetyl-CoA + CO2 + NADPH + H+ (R00706, EC 1.2.1.18). Catalysed by malonate-semialdehyde dehydrogenase (acetylating) / methylmalonate-semialdehyde dehydrogenase: 124535696.

## Pyrimidine degradation, uracil => beta-alanine, thymine => 3-aminoisobutanoate (module M00046, complete in this genome)
1) Uracil <=> 5,6-Dihydrouracil. 5,6-Dihydrouracil + NADP+ <=> Uracil + NADPH + H+ (R00978, EC 1.3.1.2). Catalysed by dihydropyrimidine dehydrogenase (NADP+): su(r) (124529581).
2) 5,6-Dihydrouracil <=> 3-Ureidopropionate. 5,6-Dihydrouracil + H2O <=> 3-Ureidopropionate (R02269, EC 3.5.2.2). Catalysed by dihydropyrimidinase: CRMP (124540475).
3) 3-Ureidopropionate <=> beta-Alanine. 3-Ureidopropionate + H2O <=> beta-Alanine + CO2 + Ammonia (R00905, EC 3.5.1.6). Catalysed by beta-ureidopropionase: LOC124534608 (124534608), LOC124534744 (124534744), LOC124534896 (124534896).
4) New starting compound: Thymine => (R)-5,6-Dihydrothymine. (R)-5,6-Dihydrothymine + NADP+ <=> Thymine + NADPH + H+ (R01415, EC 1.3.1.2). Catalysed by dihydropyrimidine dehydrogenase (NADP+): su(r).
5) (R)-5,6-Dihydrothymine => (R)-3-Ureidoisobutyrate. (R)-5,6-Dihydrothymine + H2O <=> (R)-3-Ureidoisobutyrate (R03055, EC 3.5.2.2). Catalysed by dihydropyrimidinase: CRMP.
6) (R)-3-Ureidoisobutyrate => (R)-3-Amino-2-methylpropanoate. (R)-3-Ureidoisobutyrate + H2O <=> (R)-3-Amino-2-methylpropanoate + CO2 + Ammonia (R04666, EC 3.5.1.6). Catalysed by beta-ureidopropionase: LOC124534608, LOC124534744, LOC124534896.

## Further reactions
  beta-Alanine <=> 3-Oxopropanoate. beta-Alanine + 2-Oxoglutarate <=> 3-Oxopropanoate + L-Glutamate (R00908, EC 2.6.1.19). Catalysed by 4-aminobutyrate aminotransferase / (S)-3-amino-2-methylpropionate transaminase: Gabat (124533732).
  Carnosine => beta-Alanine + L-Histidine. Carnosine + H2O <=> beta-Alanine + L-Histidine (R01166, EC 3.4.13.18). Catalysed by cytosolic nonspecific dipeptidase: Cndp2 (124537797).
  L-Aspartate => beta-Alanine. L-Aspartate <=> beta-Alanine + CO2 (R00489, EC 4.1.1.11, 4.1.1.15). Catalysed by glutamate decarboxylase: LOC124538813 (124538813), Gad1 (124541188); sulfinoalanine decarboxylase / aspartate 1-decarboxylase: black (124536454).
  Spermine => Spermidine + 3-Aminopropanal. Spermine + Oxygen + H2O <=> Spermidine + 3-Aminopropanal + Hydrogen peroxide (R09076, EC 1.5.3.16). Catalysed by spermine oxidase: 124531269, 124543520.
  3-Aminopropanal => beta-Alanine. 3-Aminopropanal + NAD+ + H2O <=> beta-Alanine + NADH + H+ (R00904, EC 1.2.1.3, 1.2.1.5). Catalysed by aldehyde dehydrogenase (NAD+): 124531928, 124531929, 124531930, 124531942, 124531943, 124531945, 124531971, 124531973, Aldh (124534588); aldehyde dehydrogenase (NAD(P)+): 124537195; aldehyde dehydrogenase family 7 member A1: Aldh7A1 (124533548).
  4-Aminobutyraldehyde => 4-Aminobutanoate. 4-Aminobutyraldehyde + NAD+ + H2O <=> 4-Aminobutanoate + NADH + H+ (R02549, EC 1.2.1.3). Catalysed by aldehyde dehydrogenase (NAD+): 124531928, 124531929, 124531930, 124531942, 124531943, 124531945, 124531971, 124531973, Aldh; aldehyde dehydrogenase family 7 member A1: Aldh7A1.

## Compounds on the reference map, across all species
Acetyl-CoA; L-Aspartate; Malonyl-CoA; beta-Alanine; Propanoyl-CoA; Uracil; L-Histidine; 3-Oxopropanoate; Spermidine; 4-Aminobutanoate; Malonate; Carnosine; 5,6-Dihydrouracil; 4-Aminobutyraldehyde; Spermine; Propynoate; Pantothenate; Propenoyl-CoA; 1,3-Diaminopropane; 3-Hydroxypropanoate; N-Acetyl-beta-alanine; beta-Alanyl-N(pi)-methyl-L-histidine; beta-Alanyl-CoA; 3-Ureidopropionate; D-4'-Phosphopantothenate; Quinolinate; beta-Alanyl-L-arginine; beta-Alanyl-L-lysine; 3-Aminopropanal; 3-Hydroxypropionyl-CoA; beta-Nitropropanoate; 3-Aminopropiononitrile

## Modules complete in this genome
  Pyrimidine degradation, uracil => beta-alanine, thymine => 3-aminoisobutanoate (M00046)
  Malonate semialdehyde pathway, propanoyl-CoA => acetyl-CoA (M00013)

## Related pathways
  Fatty acid biosynthesis; Pyrimidine metabolism; Alanine, aspartate and glutamate metabolism; Arginine and proline metabolism; Propanoate metabolism; Pantothenate and CoA biosynthesis
